A KEGG organism pathway
Organism: Kocuria flava (Prokaryotes > Bacteria > Actinomycetota > Kocuria)
The steps and any description are KEGG's general ones. This genome's genes are matched to them by orthology.

Reactions:
* Formaldehyde => Formate. Formaldehyde + NAD+ + H2O <=> Formate + NADH + H+ (R00604, EC 1.2.1.46). Catalysed by glutathione-independent formaldehyde dehydrogenase: AS188_11625.
* Chloroacetaldehyde => Chloroacetic acid. Chloroacetaldehyde + NAD+ + H2O <=> Chloroacetic acid + NADH + H+ (R05286, EC 1.2.1.3). Catalysed by aldehyde dehydrogenase (NAD+): AS188_04315, AS188_11615.
* Chloroacetic acid => Glycolate. Chloroacetic acid + H2O <=> Glycolate + Hydrochloric acid (R05287, EC 3.8.1.2). Catalysed by 2-haloacid dehalogenase: AS188_03365.
* trans-3-Chloro-2-propene-1-ol => trans-3-Chloroallyl aldehyde. trans-3-Chloro-2-propene-1-ol + NAD+ <=> trans-3-Chloroallyl aldehyde + NADH + H+ (R05233, EC 1.1.1.1). Catalysed by alcohol dehydrogenase, propanol-preferring: AS188_04670, AS188_07990.
* trans-3-Chloroallyl aldehyde => trans-3-Chloroacrylic acid. trans-3-Chloroallyl aldehyde + H2O <=> trans-3-Chloroacrylic acid + 2 H+ (R05237, EC 1.2.1.3). Catalysed by aldehyde dehydrogenase (NAD+): AS188_04315, AS188_11615.
* cis-3-Chloro-2-propene-1-ol => cis-3-Chloroallyl aldehyde. cis-3-Chloro-2-propene-1-ol + NAD+ <=> cis-3-Chloroallyl aldehyde + NADH + H+ (R05234, EC 1.1.1.1). Catalysed by alcohol dehydrogenase, propanol-preferring: AS188_04670, AS188_07990.
* cis-3-Chloroallyl aldehyde => cis-3-Chloroacrylic acid. cis-3-Chloroallyl aldehyde + H2O <=> cis-3-Chloroacrylic acid + 2 H+ (R05238, EC 1.2.1.3). Catalysed by aldehyde dehydrogenase (NAD+): AS188_04315, AS188_11615.

Name of this pathway: Chloroalkane and chloroalkene degradation - Kocuria flava
KEGG pathway kfv00625
Class: Metabolism > Xenobiotics biodegradation and metabolism
